# Phenylalanine metabolism - Desulfonema limicola
KEGG pathway dli00360
Organism: Desulfonema limicola (Prokaryotes > Bacteria > Thermodesulfobacteriota > Desulfonema)
The steps and any description are KEGG's general ones. This genome's genes are matched to them by orthology.
Class: Metabolism > Amino acid metabolism

Reactions
  Phenylacetic acid => Phenylacetyl-CoA. ATP + Phenylacetic acid + CoA <=> AMP + Diphosphate + Phenylacetyl-CoA (R02539, EC 6.2.1.30). Catalysed by phenylacetate-CoA ligase: paaK (dnl_22700), dnl_27470, dnl_27540.
  (3S)-3-Hydroxyadipyl-CoA => 3-Oxoadipyl-CoA. (3S)-3-Hydroxyadipyl-CoA + NAD+ <=> 3-Oxoadipyl-CoA + NADH + H+ (R06941, EC 1.1.1.157). Catalysed by 3-hydroxybutyryl-CoA dehydrogenase: hbd (dnl_39860).
  Phenylacetyl-CoA => Phenylacetic acid. Phenylacetyl-CoA + H2O <=> Phenylacetic acid + CoA (R09840, EC 3.1.2.-). Catalysed by acyl-CoA thioesterase: dnl_23290.
  Phenylpyruvate <=> L-Phenylalanine. L-Phenylalanine + 2-Oxoglutarate <=> Phenylpyruvate + L-Glutamate (R00694, EC 2.6.1.1, 2.6.1.9). Catalysed by aspartate aminotransferase: aspC2 (dnl_37970); histidinol-phosphate aminotransferase: dnl_20540; aspartate aminotransferase: aspC1 (dnl_02830).
  L-Phenylalanine => trans-Cinnamate. L-Phenylalanine <=> trans-Cinnamate + Ammonia (R00697, EC 4.3.1.24). Catalysed by phenylalanine ammonia-lyase: dnl_24100.
